Alanine, aspartate and glutamate metabolism - Colletotrichum fioriniae
KEGG pathway cfj00250
Organism: Colletotrichum fioriniae (Eukaryotes > Fungi > Ascomycetes > Sordariomycetes)
Derived from the reference map by orthology, which does not show that the pathway is active here.
Class: Metabolism > Amino acid metabolism

[GABA (gamma-Aminobutyrate) shunt (module M00027, complete in this genome)]
1) L-Glutamate => 4-Aminobutanoate. L-Glutamate <=> 4-Aminobutanoate + CO2 (R00261, EC 4.1.1.15). Catalysed by glutamate decarboxylase: CFIO01_11476, CFIO01_04808, CFIO01_08849.
2) 4-Aminobutanoate <=> Succinate semialdehyde. 4-Aminobutanoate + 2-Oxoglutarate <=> Succinate semialdehyde + L-Glutamate (R01648, EC 2.6.1.19). Catalysed by 4-aminobutyrate aminotransferase / (S)-3-amino-2-methylpropionate transaminase: CFIO01_08549, CFIO01_09240, CFIO01_01941.
3) Succinate semialdehyde => Succinate. Succinate semialdehyde + NAD+ + H2O <=> Succinate + NADH + H+ (R00713, EC 1.2.1.16). Catalysed by succinate-semialdehyde dehydrogenase / glutarate-semialdehyde dehydrogenase: CFIO01_04880, CFIO01_12337, CFIO01_09239, CFIO01_11274, CFIO01_00260. Alternatively: Succinate semialdehyde + NADP+ + H2O <=> Succinate + NADPH + H+ (R00714, EC 1.2.1.16, 1.2.1.79). Catalysed by succinate-semialdehyde dehydrogenase / glutarate-semialdehyde dehydrogenase: CFIO01_04880, CFIO01_12337, CFIO01_09239, CFIO01_11274, CFIO01_00260.

[Further reactions]
L-Glutamate <=> Ammonia + 2-Oxoglutarate. L-Glutamate + NAD+ + H2O <=> 2-Oxoglutarate + Ammonia + NADH + H+ (R00243, EC 1.4.1.2). Catalysed by glutamate dehydrogenase: CFIO01_08692.
L-Glutamine + 2-Oxoglutarate => L-Glutamate. 2 L-Glutamate + NAD+ <=> L-Glutamine + 2-Oxoglutarate + NADH + H+ (R00093, EC 1.4.1.14). Catalysed by glutamate synthase (NADH): CFIO01_07667.
L-Glutamate <=> Ammonia + 2-Oxoglutarate. L-Glutamate + NADP+ + H2O <=> 2-Oxoglutarate + Ammonia + NADPH + H+ (R00248, EC 1.4.1.4). Catalysed by glutamate dehydrogenase (NADP+): CFIO01_07557.
L-Glutamate => L-Glutamine. ATP + L-Glutamate + Ammonia <=> ADP + Orthophosphate + L-Glutamine (R00253, EC 6.3.1.2). Catalysed by glutamine synthetase: CFIO01_01976, CFIO01_09372.
L-Glutamine => Ammonia + L-Glutamate. L-Glutamine + H2O <=> L-Glutamate + Ammonia (R00256, EC 6.3.5.5). Catalysed by carbamoyl-phosphate synthase large subunit: CFIO01_03001; carbamoyl-phosphate synthase small subunit: CFIO01_05359; carbamoyl-phosphate synthase / aspartate carbamoyltransferase: CFIO01_12029.
L-Glutamine => Carbamoyl phosphate. 2 ATP + L-Glutamine + HCO3- + H2O <=> 2 ADP + Orthophosphate + L-Glutamate + Carbamoyl phosphate (R00575, EC 6.3.5.5). Catalysed by carbamoyl-phosphate synthase large subunit: CFIO01_03001; carbamoyl-phosphate synthase small subunit: CFIO01_05359; carbamoyl-phosphate synthase / aspartate carbamoyltransferase: CFIO01_12029.
2-Oxoglutaramate => 2-Oxoglutarate. 2-Oxoglutaramate + H2O <=> 2-Oxoglutarate + Ammonia (R00269, EC 3.5.1.3). Catalysed by omega-amidase: CFIO01_09856.
L-Glutamine => D-Glucosamine 6-phosphate. L-Glutamine + D-Fructose 6-phosphate <=> L-Glutamate + D-Glucosamine 6-phosphate (R00768, EC 2.6.1.16). Catalysed by glutamine---fructose-6-phosphate transaminase (isomerizing): CFIO01_02966.
L-Glutamine => 5-Phosphoribosylamine. 5-Phosphoribosylamine + Diphosphate + L-Glutamate <=> L-Glutamine + 5-Phospho-alpha-D-ribose 1-diphosphate + H2O (R01072, EC 2.4.2.14). Catalysed by amidophosphoribosyltransferase: CFIO01_10161.
(S)-1-Pyrroline-5-carboxylate <=> L-Glutamate. (S)-1-Pyrroline-5-carboxylate + NAD+ + 2 H2O <=> L-Glutamate + NADH + H+ (R00707, EC 1.2.1.88). Catalysed by 1-pyrroline-5-carboxylate dehydrogenase: CFIO01_08808, CFIO01_02460, CFIO01_05029.
(S)-1-Pyrroline-5-carboxylate <=> L-Glutamate. (S)-1-Pyrroline-5-carboxylate + NADP+ + 2 H2O <=> L-Glutamate + NADPH + H+ (R00708, EC 1.2.1.88). Catalysed by 1-pyrroline-5-carboxylate dehydrogenase: CFIO01_08808, CFIO01_02460, CFIO01_05029.
L-Alanine <=> Pyruvate. L-Alanine + 2-Oxoglutarate <=> Pyruvate + L-Glutamate (R00258, EC 2.6.1.2). Catalysed by alanine transaminase: CFIO01_06338.
L-Alanine => Pyruvate. L-Alanine + Glyoxylate <=> Pyruvate + Glycine (R00369, EC 2.6.1.44). Catalysed by alanine-glyoxylate transaminase / serine-glyoxylate transaminase / serine-pyruvate transaminase: CFIO01_06565.
2-Oxosuccinamate => Oxaloacetate. 2-Oxosuccinamate + H2O <=> Oxaloacetate + Ammonia (R00348, EC 3.5.1.3). Catalysed by omega-amidase: CFIO01_09856.
L-Aspartate <=> Oxaloacetate. L-Aspartate + 2-Oxoglutarate <=> Oxaloacetate + L-Glutamate (R00355, EC 2.6.1.1). Catalysed by aspartate aminotransferase, cytoplasmic: CFIO01_01828, CFIO01_08161, CFIO01_11788; aspartate aminotransferase, mitochondrial: CFIO01_00705.
L-Asparagine => L-Aspartate. L-Asparagine + H2O <=> L-Aspartate + Ammonia (R00485, EC 3.5.1.1). Catalysed by L-asparaginase: CFIO01_03871, CFIO01_05087, CFIO01_12263.
L-Aspartate <=> L-Asparagine. ATP + L-Aspartate + L-Glutamine + H2O <=> AMP + Diphosphate + L-Asparagine + L-Glutamate (R00578, EC 6.3.5.4). Catalysed by asparagine synthase (glutamine-hydrolysing): CFIO01_13027, CFIO01_10213, CFIO01_12484, CFIO01_01953, CFIO01_00294.
L-Aspartate => N6-(1,2-Dicarboxyethyl)-AMP. GTP + IMP + L-Aspartate <=> GDP + Orthophosphate + N6-(1,2-Dicarboxyethyl)-AMP (R01135, EC 6.3.4.4). Catalysed by adenylosuccinate synthase: CFIO01_11823.
N6-(1,2-Dicarboxyethyl)-AMP => Fumarate. N6-(1,2-Dicarboxyethyl)-AMP <=> Fumarate + AMP (R01083, EC 4.3.2.2). Catalysed by adenylosuccinate lyase: CFIO01_09467.
L-Aspartate => N-Carbamoyl-L-aspartate. Carbamoyl phosphate + L-Aspartate <=> Orthophosphate + N-Carbamoyl-L-aspartate (R01397, EC 2.1.3.2). Catalysed by carbamoyl-phosphate synthase / aspartate carbamoyltransferase: CFIO01_12029.
L-Aspartate => N-(L-Arginino)succinate. ATP + L-Citrulline + L-Aspartate <=> AMP + Diphosphate + N-(L-Arginino)succinate (R01954, EC 6.3.4.5). Catalysed by argininosuccinate synthase: CFIO01_09585.
N-(L-Arginino)succinate => Fumarate. N-(L-Arginino)succinate <=> Fumarate + L-Arginine (R01086, EC 4.3.2.1). Catalysed by argininosuccinate lyase: CFIO01_11800.

[Modules complete in this genome]
GABA (gamma-Aminobutyrate) shunt (M00027)
